Photosynthesis > photophosphorylation > photosystem II > PS-II complex > reaction center complex > cytochrome b559 heterodimer
Salvia bowleyana, MapMan bin assignment (PLAZA 5.0)

Identifier: 1.1.1.2.1.5
Parent bin: Photosynthesis > photophosphorylation > photosystem II > PS-II complex > reaction center complex
Child terms with annotated genes: Photosynthesis > photophosphorylation > photosystem II > PS-II complex > reaction center complex > cytochrome b559 heterodimer > component alpha/PsbE (1)

Photosynthesis > photophosphorylation > photosystem II > PS-II complex > reaction center complex > cytochrome b559 heterodimer > component alpha/PsbE (1):
- SalBow1G3190
